# Base excision repair - Arthrobacter alpinus A3
KEGG pathway arw03410
Organism: Arthrobacter alpinus A3 (Prokaryotes > Bacteria > Actinomycetota > Arthrobacter)
The steps and any description are KEGG's general ones. This genome's genes are matched to them by orthology.
Class: Genetic Information Processing > Replication and repair

Genes
  MB46_17380: endonuclease III [K10773; EC 3.2.2.-, 4.2.99.18]
  MB46_00900: uracil-DNA glycosylase [K03648; EC 3.2.2.27]
  MB46_15375: Fe-S cluster assembly protein HesB [K03575; EC 3.2.2.31]
  MB46_04190: 3-methyladenine DNA glycosylase [K03652; EC 3.2.2.21]
  MB46_09755: formamidopyrimidine-DNA glycosylase [K10563; EC 3.2.2.23, 4.2.99.18]
  MB46_09080: formamidopyrimidine-DNA glycosylase [K05522; EC 3.2.2.-, 4.2.99.18]
  MB46_18520: DNA glycosylase [K05522; EC 3.2.2.-, 4.2.99.18]
  MB46_04185: hypothetical protein [K13529; EC 3.2.2.21]
  MB46_12415: 3-methyladenine DNA glycosylase [K01246; EC 3.2.2.20]
  MB46_15030: exodeoxyribonuclease III [K01142; EC 3.1.11.2]
  MB46_01890: exodeoxyribonuclease III [K01142; EC 3.1.11.2]
  MB46_04940: DNA polymerase I [K02335; EC 2.7.7.7]
  MB46_02970: DNA ligase (NAD(+)) LigA [K01972; EC 6.5.1.2]
